Pathway: Propanoate metabolism - Strawberry lethal yellows phytoplasma (CPA)
KEGG pathway nzs00640
Organism: Strawberry lethal yellows phytoplasma (CPA) (Prokaryotes > Bacteria > Mycoplasmatota > Phytoplasma)
The steps and any description are KEGG's general ones. This genome's genes are matched to them by orthology.
Class: Metabolism > Carbohydrate metabolism

Reactions:
  Propanoyl phosphate <=> Propanoyl-CoA. Propanoyl-CoA + Orthophosphate <=> Propanoyl phosphate + CoA (R00921, EC 2.3.1.8). Catalysed by putative phosphotransacetylase: pduL (SLY_0146).
  Enzyme N6-(dihydrolipoyl)lysine => Enzyme N6-(lipoyl)lysine. Enzyme N6-(dihydrolipoyl)lysine + NAD+ <=> Enzyme N6-(lipoyl)lysine + NADH + H+ (R07618, EC 1.8.1.4). Catalysed by dihydrolipoyl dehydrogenase: pdhD (SLY_0512).
  Propanoate <=> Propanoyl phosphate. ATP + Propanoate <=> ADP + Propanoyl phosphate (R01353, EC 2.7.2.1). Catalysed by acetate kinase: ackA (SLY_0840).
